RNA degradation - Pectobacterium aroidearum
KEGG pathway pari03018
Organism: Pectobacterium aroidearum (Prokaryotes > Bacteria > Enterobacteria > Pectobacterium)
The steps and any description are KEGG's general ones. This genome's genes are matched to them by orthology.
Class: Genetic Information Processing > Folding, sorting and degradation

Genes:
rppH (I2D83_17450): RNA pyrophosphohydrolase [K08311; EC 3.6.1.-]
rne (I2D83_13395): ribonuclease E [K08300; EC 3.1.26.12]
rhlB (I2D83_01200): ATP-dependent RNA helicase RhlB [K03732; EC 5.6.2.7]
eno (I2D83_04905): phosphopyruvate hydratase [K01689; EC 4.2.1.11]
pnp (I2D83_18710): polyribonucleotide nucleotidyltransferase [K00962; EC 2.7.7.8]
rhlE (I2D83_08635): ATP-dependent RNA helicase RhlE [K11927; EC 5.6.2.7]
rnr (I2D83_04430): ribonuclease R [K12573; EC 3.1.13.1]
I2D83_18695: DEAD/DEAH family ATP-dependent RNA helicase [K05592; EC 5.6.2.7]
recQ (I2D83_01475): ATP-dependent DNA helicase RecQ [K03654; EC 5.6.2.4]
rho (I2D83_01210): transcription termination factor Rho [K03628]
pfkA (I2D83_00765): 6-phosphofructokinase [K00850; EC 2.7.1.11]
I2D83_10620: 6-phosphofructokinase [K00850; EC 2.7.1.11]
dnaK (I2D83_03510): molecular chaperone DnaK [K04043]
groL (I2D83_19120): chaperonin GroEL [K04077; EC 5.6.1.7]
hfq (I2D83_03195): RNA chaperone Hfq [K03666]
ppk1 (I2D83_06880): polyphosphate kinase 1 [K00937; EC 2.7.4.1]
pcnB (I2D83_06055): polynucleotide adenylyltransferase PcnB [K00970; EC 2.7.7.19]
